Organism: Bradyrhizobium rifense. Proteins placed by automatic annotation (unreviewed entries).

Member: apolipoprotein N-acyltransferase (EC 2.3.1.269). Genes: lnt (FXB40_17790, A0A5D3KKF9)
  N-terminal S-1,2-diacyl-sn-glyceryl-L-cysteinyl-[lipoprotein] + a glycerophospholipid = N-acyl-S-1,2-diacyl-sn-glyceryl-L-cysteinyl-[lipoprotein] + a 2-acyl-sn-glycero-3-phospholipid + H(+) [RHEA:48228]

Pathway: lipoprotein biosynthesis (N-acyl transfer) (protein modification) in Bradyrhizobium rifense.
